Organism: Comamonas flocculans. Proteins placed by automatic annotation (unreviewed entries).

Sub-pathway: malonyl-CoA from acetyl-CoA
Step 1 of 1: biotin carboxylase (EC 6.3.4.14). Genes: accC (FOZ74_10540, A0A5B8RXR9), accC (FOZ74_14745, A0A5B8S0J8)
  N(6)-biotinyl-L-lysyl-[protein] + hydrogencarbonate + ATP = N(6)-carboxybiotinyl-L-lysyl-[protein] + ADP + phosphate + H(+) [RHEA:13501]
Step 1 of 1: acetyl-CoA carboxytransferase (EC 2.1.3.15). Genes: accD (FOZ74_03425, A0A5B8RTV9), accA (FOZ74_11075, A0A5B8RZA9)
  N(6)-carboxybiotinyl-L-lysyl-[protein] + acetyl-CoA = N(6)-biotinyl-L-lysyl-[protein] + malonyl-CoA [RHEA:54728]

Pathway: malonyl-CoA biosynthesis (lipid metabolism) in Comamonas flocculans.
